Path2Models BMID000000141148: Cyanoamino acid metabolism
Organism: Thermococcus sibiricus (strain MM 739 / DSM 12597)
9 reactions and 12 genes.
The model assigns no subsystems; reactions are grouped by the KEGG pathway of their KEGG reaction, so a group may be only a fragment of its pathway. Arrows are two-way because the pipeline did not curate directions.

1. 5,10-Methylenetetrahydrofolate:glycine hydroxymethyltransferase (MNXR2619_i), EC 2.1.2.1
   (6R)-5,10-methylenetetrahydrofolate + H2O + glycine <-> L-serine + (6S)-5,6,7,8-tetrahydrofolate  (intracellular)
   Genes: glyA or gcvT or MetaCyc_GHMS_643_MONOMER

2. RXN-5341.c (MNXR22682_i), EC 3.2.1.21
   H2O + linamarin <-> beta-D-glucose + 2-hydroxy-2-methylpropanenitrile  (intracellular)
   Genes: TSIB_RS02880 or MetaCyc_GHMS_601_MONOMER

3. RXN-9674.c (MNXR23958_i), EC 3.2.1.21
   beta-D-glucose + (2R)-2-hydroxy-2-methylbutanenitrile <-> lotaustralin + H2O  (intracellular)
   Genes: TSIB_RS02880 or MetaCyc_GHMS_601_MONOMER

4. RXN-9588.c (MNXR12066_i), EC 3.2.1.-, 3.2.1.21
   H2O + dhurrin <-> beta-D-glucose + (S)-4-hydroxymandelonitrile  (intracellular)
   Genes: TSIB_RS02880

5. amygdalin beta-glucosidase (MNXR8496_i), EC 3.2.1.117, 3.2.1.21
   H2O + (R)-amygdalin <-> (R)-prunasin + D-glucopyranose  (intracellular)
   Genes: TSIB_RS02880

6. (R)-Prunasin beta-D-glucohydrolase (MNXR8497_i), EC 3.2.1.118, 3.2.1.21
   H2O + (R)-prunasin <-> mandelonitrile + D-glucopyranose  (intracellular)
   Genes: TSIB_RS02880

7. Formamide amidohydrolase (MNXR2273_i), EC 3.5.1.49
   formamide + H2O <-> NH4(+) + formate  (intracellular)
   Genes: MetaCyc_GHMS_1664_MONOMER

8. L-Asparagine amidohydrolase (MNXR842_i), EC 3.5.1.1, 3.5.1.38, 3.5.5.4
   NH4(+) + L-aspartate(1-) <-> L-asparagine zwitterion + H2O  (intracellular)
   Genes: TSIB_RS08165 or asnB or asnB or MetaCyc_GHMS_282_MONOMER or MetaCyc_GHMS_1719_MONOMER

9. L-aspartate:ammonia ligase (AMP-forming) (MNXR844_i), EC 6.3.1.1, 6.3.5.4
   H(+) + diphosphate(3-) + AMP + L-asparagine zwitterion <-> NH4(+) + ATP + L-aspartate(1-)  (intracellular)
   Genes: asnB or TSIB_RS08165 or asnB or MetaCyc_GHMS_1443_MONOMER or MetaCyc_GHMS_2070_MONOMER